Nitrate reduction (assimilation) in Candidimonas nitroreducens

Class: Nitrogen metabolism. Proteins placed by automatic annotation (unreviewed entries).

Other members. Genes: CEY11_24730 (A0A225M1G1)
